16S rRNA modification in Thermosphaera aggregans DSM 11486

Genome GCF_000092185.1 (Crenarchaeota); 7 of 16 orthologous groups present.

- RsmA, 16S rRNA A1518 and A1519 N6-dimethyltransferase RsmA/KsgA/DIM1 (COG0030; EC 2.1.1.182): TAGG_RS00145 (WP_013128902.1, 249 aa)
  adenosine(1518)/adenosine(1519) in 16S rRNA + 4 S-adenosyl-L-methionine = N(6)-dimethyladenosine(1518)/N(6)-dimethyladenosine(1519) in 16S rRNA + 4 S-adenosyl-L-homocysteine + 4 H(+)
- RsmB, 16S rRNA C967 or C1407 C5-methylase, RsmB/RsmF family (COG0144; EC 2.1.1.176): TAGG_RS01490 (WP_052891630.1, 407 aa), TAGG_RS02090 (WP_013129282.1, 340 aa), TAGG_RS04965 (WP_245522023.1, 389 aa)
  cytidine(967) in 16S rRNA + S-adenosyl-L-methionine = 5-methylcytidine(967) in 16S rRNA + S-adenosyl-L-homocysteine + H(+)
- RsmC, 16S rRNA G1207 or 23S rRNA G1835 methylase RsmC/RlmG (COG2813; EC 2.1.1.172;EC 2.1.1.174): TAGG_RS04340 (WP_013129741.1, 192 aa)
  guanosine(1207) in 16S rRNA + S-adenosyl-L-methionine = N(2)-methylguanosine(1207) in 16S rRNA + S-adenosyl-L-homocysteine + H(+); guanosine(1835) in 23S rRNA + S-adenosyl-L-methionine = N(2)-methylguanosine(1835) in 23S rRNA + S-adenosyl-L-homocysteine + H(+)
- IMP4, rRNA maturation protein Rpf1 (COG2136): TAGG_RS06720 (WP_013130185.1, 179 aa)
- Nop10, rRNA maturation protein Nop10 (COG2260): TAGG_RS00255 (WP_013128923.1, 67 aa)
- Tsr3, rRNA processing protein Tsr3, pseudoU aminocarboxypropyltransferase (COG2042; EC 2.5.1.-): TAGG_RS06175 (WP_148676576.1, 171 aa)
- GAR1, rRNA processing protein Gar1 (COG3277): TAGG_RS00765 (WP_013129021.1, 94 aa)
Not found in this genome: RsmD (COG0742), RsmE (COG1385), RsmG (COG0357), RmsH (COG0275), RsmI (COG0313), RimM (COG0806), RsuA (COG1187), YbeY (COG0319), RlmE (COG0293)
